A KEGG organism pathway
Organism: Francisella hispaniensis 3523 (Prokaryotes > Bacteria > other Gammaproteobacteria > Francisella)
Genes are placed on KEGG's reference pathway by orthology. The organism may not use every step.

## Reaction sequence 1 (genes listed for only part of it)
Step 1: Tetrahydrofolate <=> 5,10-Methylenetetrahydrofolate. 5,10-Methylenetetrahydrofolate + Glycine + H2O <=> Tetrahydrofolate + L-Serine (R00945, EC 2.1.2.1). Catalysed by glycine hydroxymethyltransferase: FN3523_1328.
Step 2: 5,10-Methylenetetrahydrofolate <=> 5,10-Methenyltetrahydrofolate. 5,10-Methylenetetrahydrofolate + NADP+ <=> 5,10-Methenyltetrahydrofolate + NADPH (R01220, EC 1.5.1.5). Catalysed by methylenetetrahydrofolate dehydrogenase (NADP+) / methenyltetrahydrofolate cyclohydrolase: FN3523_0382.
Step 3: 5,10-Methenyltetrahydrofolate <=> 10-Formyltetrahydrofolate. 5,10-Methenyltetrahydrofolate + H2O <=> 10-Formyltetrahydrofolate + H+ (R01655, EC 3.5.4.9). Catalysed by methylenetetrahydrofolate dehydrogenase (NADP+) / methenyltetrahydrofolate cyclohydrolase: FN3523_0382.
Step 4: 10-Formyltetrahydrofolate <=> Tetrahydrofolate. Reaction R00943. No gene is listed for this step.

## Reaction sequence 2 (genes listed for only part of it)
Step 1: L-Methionine => S-Adenosyl-L-methionine. Orthophosphate + Diphosphate + S-Adenosyl-L-methionine <=> ATP + L-Methionine + H2O (R00177, EC 2.5.1.6). Catalysed by S-adenosylmethionine synthetase: FN3523_1627.
Step 2: S-Adenosyl-L-methionine => S-Adenosyl-L-homocysteine. Reaction R04858. No gene is listed for this step.
Step 3: S-Adenosyl-L-homocysteine => L-Homocysteine. Reaction R00192. No gene is listed for this step.
Step 4: L-Serine + L-Homocysteine => L-Cystathionine. L-Serine + L-Homocysteine <=> L-Cystathionine + H2O (R01290, EC 4.2.1.22). Catalysed by cystathionine beta-synthase: FN3523_0707.

## Further reactions
Tetrahydrofolate <=> 5,10-Methylenetetrahydrofolate. [Protein]-S8-aminomethyldihydrolipoyllysine + Tetrahydrofolate <=> Dihydrolipoylprotein + 5,10-Methylenetetrahydrofolate + Ammonia (R04125, EC 2.1.2.10). Catalysed by glycine cleavage system T protein (aminomethyltransferase): FN3523_0463.
5,10-Methylenetetrahydrofolate <=> Dihydrofolate. dUMP + 5,10-Methylenetetrahydrofolate <=> Dihydrofolate + dTMP (R02101, EC 2.1.1.45). Catalysed by thymidylate synthase: FN3523_1316.
Dihydrofolate <=> Tetrahydrofolate. Tetrahydrofolate + NAD+ <=> Dihydrofolate + NADH + H+ (R00936, EC 1.5.1.3). Catalysed by dihydrofolate reductase: FN3523_0212.
Dihydrofolate <=> Tetrahydrofolate. Tetrahydrofolate + NADP+ <=> Dihydrofolate + NADPH + H+ (R00939, EC 1.5.1.3). Catalysed by dihydrofolate reductase: FN3523_0212.
5,10-Methenyltetrahydrofolate => Folinic acid. Folinic acid <=> 5,10-Methenyltetrahydrofolate + H2O (R02300, EC 2.1.2.10). Catalysed by glycine cleavage system T protein (aminomethyltransferase): FN3523_0463.
Folinic acid => 5,10-Methenyltetrahydrofolate. ATP + Folinic acid + H+ <=> ADP + Orthophosphate + 5,10-Methenyltetrahydrofolate (R02301, EC 6.3.3.2). Catalysed by 5-formyltetrahydrofolate cyclo-ligase: FN3523_1307.
5,10-Methenyltetrahydrofolate => Tetrahydrofolate. 5'-Phosphoribosylglycinamide + 5,10-Methenyltetrahydrofolate + H2O <=> 5'-Phosphoribosyl-N-formylglycinamide + Tetrahydrofolate (R04326, EC 2.1.2.2). Catalysed by phosphoribosylglycinamide formyltransferase 1: FN3523_0385.
10-Formyltetrahydrofolate => Tetrahydrofolate. 10-Formyltetrahydrofolate + H2O <=> Formate + Tetrahydrofolate (R00944, EC 3.5.1.10). Catalysed by formyltetrahydrofolate deformylase: FN3523_0574.
10-Formyltetrahydrofolate <=> Tetrahydrofolate. 10-Formyltetrahydrofolate + 5'-Phosphoribosylglycinamide <=> Tetrahydrofolate + 5'-Phosphoribosyl-N-formylglycinamide (R04325, EC 2.1.2.2). Catalysed by phosphoribosylglycinamide formyltransferase 1: FN3523_0385.
10-Formyltetrahydrofolate <=> Tetrahydrofolate. 10-Formyltetrahydrofolate + 1-(5'-Phosphoribosyl)-5-amino-4-imidazolecarboxamide <=> Tetrahydrofolate + 1-(5'-Phosphoribosyl)-5-formamido-4-imidazolecarboxamide (R04560, EC 2.1.2.3). Catalysed by phosphoribosylaminoimidazolecarboxamide formyltransferase / IMP cyclohydrolase: FN3523_0161.
Folate => Tetrahydrofolate. Tetrahydrofolate + 2 NAD+ <=> Folate + 2 NADH + 2 H+ (R00937, EC 1.5.1.3). Catalysed by dihydrofolate reductase: FN3523_0212.
Folate => Tetrahydrofolate. Tetrahydrofolate + 2 NADP+ <=> Folate + 2 NADPH + 2 H+ (R00940, EC 1.5.1.3). Catalysed by dihydrofolate reductase: FN3523_0212.
Folate <=> Dihydrofolate. Dihydrofolate + NAD+ <=> Folate + NADH + H+ (R02235, EC 1.5.1.3). Catalysed by dihydrofolate reductase: FN3523_0212.
Folate <=> Dihydrofolate. Dihydrofolate + NADP+ <=> Folate + NADPH + H+ (R02236, EC 1.5.1.3). Catalysed by dihydrofolate reductase: FN3523_0212.

## Other genes on the map
FN3523_0465: Glycine dehydrogenase [decarboxylating] (glycine cleavage system P1 protein) [K00282; EC 1.4.4.2]
FN3523_0466: Glycine dehydrogenase [decarboxylating] (glycine cleavage system P2 protein) [K00283; EC 1.4.4.2]
FN3523_1553: Dihydrolipoamide dehydrogenase / Dihydrolipoamide dehydrogenase of pyruvate dehydrogenase complex [K00382; EC 1.8.1.4]
FN3523_0464: Glycine cleavage system H protein [K02437]
FN3523_1238: Glycine cleavage system H protein [K02437]

This pathway is One carbon pool by folate - Francisella hispaniensis 3523.
KEGG pathway fcn00670
Class: Metabolism > Metabolism of cofactors and vitamins

## Modules complete in this genome
Glycine cleavage system (M00621)
